Ascorbate and aldarate metabolism - Pteronotus mesoamericanus (Parnell's mustached bat)
KEGG pathway ppam00053
Organism: Pteronotus mesoamericanus (Parnell's mustached bat) (Eukaryotes > Animals > Mammals > Chiroptera)
Genes are placed on KEGG's reference pathway by orthology. The organism may not use every step.
Class: Metabolism > Carbohydrate metabolism

Ascorbate biosynthesis, animals, glucose-1P => ascorbate (module M00129, complete in this genome):
Step 1: D-Glucose 1-phosphate => UDP-glucose. UTP + D-Glucose 1-phosphate <=> Diphosphate + UDP-glucose (R00289, EC 2.7.7.9). Catalysed by UTP--glucose-1-phosphate uridylyltransferase: UGP2 (129081349).
Step 2: UDP-glucose => UDP-glucuronate. UDP-glucose + H2O + 2 NAD+ <=> UDP-glucuronate + 2 NADH + 2 H+ (R00286, EC 1.1.1.22). Catalysed by UDPglucose 6-dehydrogenase: UGDH (129077586).
Step 3: UDP-glucuronate <=> beta-D-Glucuronoside. UDP-glucuronate + ROH <=> UDP + beta-D-Glucuronoside (R01383, EC 2.4.1.17). Catalysed by glucuronosyltransferase: 129065545, 129068521, 129068856, 129069182, 129069189, 129083658, 129084920, 129084929.
Step 4: beta-D-Glucuronoside => D-Glucuronate. H2O + beta-D-Glucuronoside <=> D-Glucuronate + Alcohol (R01478, EC 3.2.1.31). Catalysed by beta-glucuronidase: GUSB (129083739); klotho: KL (129081139).
Step 5: D-Glucuronate <=> L-Gulonate. L-Gulonate + NADP+ <=> D-Glucuronate + NADPH + H+ (R01481, EC 1.1.1.2). Catalysed by alcohol dehydrogenase (NADP+): AKR1A1 (129069398).
Step 6: L-Gulonate <=> L-Gulono-1,4-lactone. L-Gulono-1,4-lactone + H2O <=> L-Gulonate (R02933, EC 3.1.1.17). Catalysed by gluconolactonase: RGN (129065240).
Step 7: L-Gulono-1,4-lactone => Ascorbate. L-Gulono-1,4-lactone + Oxygen <=> L-xylo-Hexulonolactone + Hydrogen peroxide (R03184, EC 1.1.3.8). Catalysed by L-gulonolactone oxidase: 129072492. Then: Ascorbate <=> L-xylo-Hexulonolactone (R00647). Non-enzymatic. Alternatively: L-Gulono-1,4-lactone + Oxygen <=> Ascorbate + Hydrogen peroxide (R10053, EC 1.1.3.8). Catalysed by L-gulonolactone oxidase: 129072492.

Further reactions:
* myo-Inositol => D-Glucuronate. myo-Inositol + Oxygen <=> D-Glucuronate + H2O (R01184, EC 1.13.99.1). Catalysed by inositol oxygenase: MIOX (129068291).
* L-Galactose => L-Galactono-1,4-lactone. L-Galactose + NAD+ <=> L-Galactono-1,4-lactone + NADH + H+ (R07675, EC 1.1.1.122). Catalysed by D-threo-aldose 1-dehydrogenase: HSD17B14 (129082693).
* UDP-glucuronate => D-Glucuronate. UDP-glucuronate + H2O <=> UDP + D-Glucuronate (R08615, EC 2.4.1.17). Catalysed by glucuronosyltransferase: 129065545, 129068521, 129068856, 129069182, 129069189, 129083658, 129084920, 129084929.
* D-Glucuronolactone <=> D-Glucarate. D-Glucuronolactone + NAD+ + 2 H2O <=> D-Glucarate + NADH + H+ (R02957, EC 1.2.1.3). Catalysed by aldehyde dehydrogenase (NAD+): ALDH3A2 (129068768), ALDH1B1 (129079409), ALDH16A1 (129082929), ALDH2 (129087308); aldehyde dehydrogenase family 9 member A1: ALDH9A1 (129082069); aldehyde dehydrogenase family 7 member A1: ALDH7A1 (129083866).
* 2,5-Dioxopentanoate <=> 2-Oxoglutarate. 2,5-Dioxopentanoate + NADP+ + H2O <=> 2-Oxoglutarate + NADPH + H+ (R00264, EC 1.2.1.3). Catalysed by aldehyde dehydrogenase (NAD+): ALDH3A2, ALDH1B1, ALDH16A1, ALDH2.

Compounds on the reference map, across all species:
Pyruvate; 2-Oxoglutarate; UDP-glucose; Ascorbate; GDP-mannose; myo-Inositol; UDP-glucuronate; D-Glucuronate; D-Arabinose; D-Xylulose 5-phosphate; L-Arabinose; D-Galacturonate; 2,5-Dioxopentanoate; L-Arabinonate; D-Tagaturonate; UDP-D-galacturonate; 3-Dehydro-L-gulonate; D-Arabinono-1,4-lactone; 5-Dehydro-4-deoxy-D-glucarate; 2-Dehydro-3-deoxy-L-arabinonate; L-Gulonate; D-Glucarate; D-Arabinonate; D-Galactarate; L-Gulono-1,4-lactone; Monodehydroascorbate; L-Ribulose 5-phosphate; L-Arabinono-1,4-lactone; L-Galactono-1,4-lactone; 2-Hydroxy-3-oxopropanoate; Threonate; L-Galactose; GDP-L-galactose; D-Glucuronolactone; beta-D-Glucuronoside; 3-Dehydro-L-threonate; L-xylo-Hexulonolactone; L-Xylulose 5-phosphate; 2-Dehydro-3-deoxy-D-xylonate; 2-Dehydro-3-deoxy-D-glucarate; 1-Phospho-alpha-D-galacturonate; (4R,5S)-4,5,6-Trihydroxy-2,3-dioxohexanoate; D-Glucuronate 1-phosphate; L-Xylonate; L-Lyxonate; Dehydroascorbate; Dehydro-D-arabinono-1,4-lactone; 3-Dehydro-L-gulonate 6-phosphate; L-Gulose; L-Gulose 1-phosphate; GDP-L-gulose; beta-L-Galactose 1-phosphate; L-Galactonate; L-Ascorbate 6-phosphate; D-Galactaro-1,5-lactone; D-Galactaro-1,4-lactone; L-Galactono-1,5-lactone

Modules complete in this genome:
* Ascorbate biosynthesis, animals, glucose-1P => ascorbate (M00129)

Related pathways:
* Citrate cycle (TCA cycle); Pentose and glucuronate interconversions; Fructose and mannose metabolism; Amino sugar and nucleotide sugar metabolism; Glyoxylate and dicarboxylate metabolism
